Galactose metabolism in Aminomonas paucivorans DSM 12260

Class: Carbohydrate metabolism. Proteins placed by automatic annotation (unreviewed entries).

Member: UDP-glucose 4-epimerase (EC 5.1.3.2). Genes: Apau_1832 (E3CVZ3)
  UDP-alpha-D-glucose = UDP-alpha-D-galactose [RHEA:22168]
